Steroid biosynthesis in Anopheles gambiae str. PEST
Subsystem of Path2Models BMID000000141627, a genome-scale metabolic model of Anopheles gambiae str. PEST. It holds 4 reactions and 6 genes.
The model assigns no subsystems; reactions are grouped by the KEGG pathway of their KEGG reaction, so a group may be only a fragment of its pathway. Arrows are two-way because the pipeline did not curate directions.

reaction | equation | compartment | EC | gene rule | PMID
Acyl-CoA:cholesterol O-acyltransferase | cholesterol + acyl-CoA <-> CoA + cholesterol ester | intracellular | 2.3.1.26 | AgaP_AGAP012216 or AgaP_AGAP012217 or MetaCyc_GDCH_25178_MONOMER or MetaCyc_GDCH_25179_MONOMER | -
4,4-dimethyl-5a-cholesta-8,24-dien-3b-ol:NADP+ D14-oxidoreductase | H(+) + 4,4-dimethyl-5alpha-cholesta-8,14,24-trien-3beta-ol + NADPH <-> NADP(+) + 14-demethyllanosterol | intracellular | 1.3.1.70 | - | -
R07509 | 4 H2O + 4α-carboxy-4β-methyl-5α-cholesta-8,24-dien-3β-ol + 3 NADP(+) <-> 2 H(+) + 3 dioxygen + 3 NADPH + 14-demethyllanosterol | intracellular | 1.14.13.72 | AgaP_AGAP000091 or AgaP_AGAP000092 | -
R07494 | CO(2) + 3-dehydro-4-methylzymosterol + NADPH <-> 4α-carboxy-4β-methyl-5α-cholesta-8,24-dien-3β-ol + NADP(+) | intracellular | 1.1.1.170 | - | -